# Phytohormone action > ethylene > perception and signal transduction

Organism: Beta vulgaris
Source: MapMan bin assignment (PLAZA 5.0)

Phytohormone action > ethylene > perception and signal transduction > receptor protein (ETR/ERS) (4):
EL10Ac7g17576, EL10Ac3g05907, EL10Ac7g16933, EL10Ac4g09053

Phytohormone action > ethylene > perception and signal transduction > receptor regulatory factor (RTE/RTH) (2):
EL10Ac2g03890, EL10As8g23873

Phytohormone action > ethylene > perception and signal transduction > receptor regulatory factor (TRP1) (1):
EL10Ac8g18885

Phytohormone action > ethylene > perception and signal transduction > signal modulator (ARGOS) (2):
EL10Ac2g02779, EL10Ac3g06183

Phytohormone action > ethylene > perception and signal transduction > signal transducer (EIN2) (1):
EL10Ac1g01686

Phytohormone action > ethylene > perception and signal transduction > EIN2-stabilizing factor (MHZ3) (1):
EL10Ac9g23018

Phytohormone action > ethylene > perception and signal transduction > signal transducer (EIN3/EIL) (4):
EL10Ac4g10373 EL10Ac8g18421 EL10Ac9g22359 EL10Ac4g08800

Phytohormone action > ethylene > perception and signal transduction > EIN3-substrate-adaptor of SCF ubiquitin protein ligase complex (EBF) (2):
EL10Ac8g18674, EL10Ac2g04226

Identifier: 11.5.2
Parent bin: Phytohormone action > ethylene
Child terms with annotated genes: Phytohormone action > ethylene > perception and signal transduction > receptor protein (ETR/ERS) (4); Phytohormone action > ethylene > perception and signal transduction > receptor regulatory factor (RTE/RTH) (2); Phytohormone action > ethylene > perception and signal transduction > receptor regulatory factor (TRP1) (1); Phytohormone action > ethylene > perception and signal transduction > signal modulator (ARGOS) (2); Phytohormone action > ethylene > perception and signal transduction > signal transducer (EIN2) (1); Phytohormone action > ethylene > perception and signal transduction > EIN2-stabilizing factor (MHZ3) (1); Phytohormone action > ethylene > perception and signal transduction > signal transducer (EIN3/EIL) (4); Phytohormone action > ethylene > perception and signal transduction > EIN3-substrate-adaptor of SCF ubiquitin protein ligase complex (EBF) (2)
